EMBL GEMs Parvibaculum lavamentivorans DS 1: Vitamins and Cofactor Biosynthesis
Organism: Parvibaculum lavamentivorans DS 1
7 reactions and 5 genes.
The model file names no subsystems; reactions are grouped by the subsystem or pathway that their identifiers have in BiGG, VMH, KEGG or MetaCyc, so a group may be only a fragment of its pathway.

1. Acyl Carrier Protein Synthase (ACPS), EC 3.6.1.-
   CoA + H2O → 2 H+ + Pantetheine 4'-phosphate + Adenosine 3',5'-bisphosphate  (cytosol)
   Genes: WP_012111155.1

2. Hydroxymethylpyrimidine kinase (CTP) (HMPK2)
   4-Amino-5-hydroxymethyl-2-methylpyrimidine + CTP → 4-Amino-2-methyl-5-phosphomethylpyrimidine + CDP + H+  (cytosol)
   Genes: WP_012111050.1

3. Hydroxymethylpyrimidine kinase (UTP) (HMPK3)
   4-Amino-5-hydroxymethyl-2-methylpyrimidine + UTP → 4-Amino-2-methyl-5-phosphomethylpyrimidine + H+ + UDP  (cytosol)
   Genes: WP_012111050.1

4. Hydroxymethylpyrimidine kinase (GTP) (HMPK4)
   4-Amino-5-hydroxymethyl-2-methylpyrimidine + GTP → 4-Amino-2-methyl-5-phosphomethylpyrimidine + GDP + H+  (cytosol)
   Genes: WP_012111050.1

5. Phosphopantothenate-cysteine ligase (PPNCL), EC 6.3.2.5
   D-4'-Phosphopantothenate + CTP + L-Cysteine → N-((R)-4-Phosphopantothenoyl)-L-cysteine + CDP + H+ + Phosphate  (cytosol)
   Genes: WP_012112515.1

6. Oxygen Independent coproporphyrinogen-III oxidase (CPPPGOAN2)
   2 S-Adenosyl-L-methionine + Coproporphyrinogen III + 2 NADPH + 2 Ferredoxin (oxidized form 4:2) → 2 CO2 + 2 5'-Deoxyadenosine + 2 H+ + 2 L-Methionine + 2 NADP+ + Protoporphyrinogen IX + 2 Ferredoxin (reduced form 4:2)  (cytosol)
   Genes: WP_083762637.1

7. 2C-methyl-D-erythritol 2,4 cyclodiphosphate dehydratase (MECDPDH4)
   2-C-methyl-D-erythritol 2,4-cyclodiphosphate + H+ + Ferredoxin (reduced form 4:2) → 1-hydroxy-2-methyl-2-(E)-butenyl 4-diphosphate + H2O + Ferredoxin (oxidized form 4:2)  (cytosol)
   Genes: WP_012110658.1